Organism: Citrus clementina
Source: MapMan bin assignment (PLAZA 5.0)

Genes assigned to this bin (1):
- LOC18051822 (DNA gyrase subunit A, chloroplastic/mitochondrial)

MapMan bin: Cell cycle organisation > organellar DNA replication > DNA gyrase complex > subunit A
Identifier: 13.5.3.1
Parent bin: Cell cycle organisation > organellar DNA replication > DNA gyrase complex
